D-gluconate degradation in Microbotryum lychnidis-dioicae p1A1 Lamole

Class: Carbohydrate acid metabolism. Proteins placed by automatic annotation (unreviewed entries).

Member: gluconokinase (EC 2.7.1.12). Genes: MVLG_03581 (U5H8M7)
  D-gluconate + ATP = 6-phospho-D-gluconate + ADP + H(+) [RHEA:19433]
